Organism: Cucumis sativus L.
Source: MapMan bin assignment (PLAZA 5.0)

Genes assigned to this bin (1):
- CsaV3_5G032370

MapMan bin: Vesicle trafficking > post-Golgi trafficking > vesicle tethering > TRAPP-II complex-specific components > plant-specific component TRIPP
Identifier: 22.3.4.6.5
Parent bin: Vesicle trafficking > post-Golgi trafficking > vesicle tethering > TRAPP-II complex-specific components
